Taurine and hypotaurine metabolism - Alistipes indistinctus
KEGG pathway ait00430
Organism: Alistipes indistinctus (Prokaryotes > Bacteria > Bacteroidota > Alistipes)
Genes are placed on KEGG's reference pathway by orthology. The organism may not use every step.
Class: Metabolism > Metabolism of other amino acids

## Phosphate acetyltransferase-acetate kinase pathway, acetyl-CoA => acetate (module M00579, complete in this genome)
Step 1: Acetyl-CoA <=> Acetyl phosphate. Acetyl-CoA + Orthophosphate <=> CoA + Acetyl phosphate (R00230, EC 2.3.1.8). Catalysed by phosphate acetyltransferase: AI2BBH_21780.
Step 2: Acetyl phosphate <=> Acetate. ATP + Acetate <=> ADP + Acetyl phosphate (R00315, EC 2.7.2.1). Catalysed by acetate kinase: ackA (AI2BBH_21770).

## Further reactions
- L-Cysteate => Taurine. L-Cysteate <=> Taurine + CO2 (R01682, EC 4.1.1.15). Catalysed by glutamate decarboxylase: AI2BBH_23050.
- 3-Sulfino-L-alanine => Hypotaurine. 3-Sulfino-L-alanine <=> Hypotaurine + CO2 (R02466, EC 4.1.1.15). Catalysed by glutamate decarboxylase: AI2BBH_23050.

## Modules complete in this genome
- Phosphate acetyltransferase-acetate kinase pathway, acetyl-CoA => acetate (M00579)
